A KEGG organism pathway
Organism: Thermus aquaticus (Prokaryotes > Bacteria > Deinococcota > Thermus)
Genes are placed on KEGG's reference pathway by orthology. The organism may not use every step.

## Reactions
  L-Asparaginyl-tRNA(Asn) => L-Aspartyl-tRNA(Asn). L-Asparaginyl-tRNA(Asn) + L-Glutamate + Orthophosphate + ADP <=> L-Aspartyl-tRNA(Asn) + L-Glutamine + ATP + H2O (R04212, EC 6.3.5.6). Catalysed by aspartyl-tRNA(Asn)/glutamyl-tRNA(Gln) amidotransferase subunit B: TO73_0056; aspartyl-tRNA(Asn)/glutamyl-tRNA(Gln) amidotransferase subunit C: TO73_1074.
  Glutaminyl-tRNA => L-Glutamyl-tRNA(Gln). Glutaminyl-tRNA + L-Glutamate + Orthophosphate + ADP <=> L-Glutamyl-tRNA(Gln) + L-Glutamine + ATP + H2O (R03905, EC 6.3.5.7). Catalysed by aspartyl-tRNA(Asn)/glutamyl-tRNA(Gln) amidotransferase subunit B: TO73_0056; aspartyl-tRNA(Asn)/glutamyl-tRNA(Gln) amidotransferase subunit C: TO73_1074.
  L-Glutamate => L-Glutamyl-tRNA(Glu). tRNA(Glu) + L-Glutamate + ATP <=> L-Glutamyl-tRNA(Glu) + Diphosphate + AMP (R05578, EC 6.1.1.17). Catalysed by glutamyl-tRNA synthetase: TO73_0648.

## Other genes on the map
  TO73_0168: tRNA-Ala [K14218]
  TO73_1570: tRNA-Ala [K14218]
  TO73_1678: tRNA-Ala [K14218]
  TO73_0042: tRNA-Arg [K14219]
  TO73_0802: tRNA-Arg [K14219]
  TO73_1894: tRNA-Arg [K14219]
  TO73_2360: tRNA-Arg [K14219]
  TO73_0125: tRNA-Asn [K14220]
  TO73_0564: tRNA-Asp [K14221]
  TO73_1839: tRNA-Cys [K14222]
  TO73_1310: tRNA-Gln [K14223]
  TO73_2312: tRNA-Gln [K14223]
  TO73_2231: tRNA-Glu [K14224]
  TO73_2308: tRNA-Glu [K14224]
  TO73_2310: tRNA-Glu [K14224]
  TO73_0052: tRNA-Gly [K14225]
  TO73_0076: tRNA-Gly [K14225]
  TO73_0800: tRNA-Gly [K14225]
  TO73_2013: tRNA-Gly [K14225]
  TO73_1141: tRNA-His [K14226]
  TO73_0827: tRNA-Ile [K14227]
  TO73_1666: tRNA-Ile [K14227]
  TO73_2007: tRNA-Ile [K14227]
  TO73_0250: tRNA-Leu [K14228]
  TO73_1139: tRNA-Leu [K14228]
  TO73_1425: tRNA-Leu [K14228]
  TO73_1617: tRNA-Leu [K14228]
  TO73_1851: tRNA-Leu [K14228]
  TO73_0508: tRNA-Lys [K14229]
  TO73_2233: tRNA-Lys [K14229]
  TO73_0334: tRNA-Met [K14230]
  TO73_1501: tRNA-Met [K14230]
  TO73_1872: tRNA-Met [K14230]
  TO73_0562: tRNA-Phe [K14231]
  TO73_0798: tRNA-Pro [K14232]
  TO73_1087: tRNA-Pro [K14232]
  TO73_1889: tRNA-Pro [K14232]
  TO73_1663: tRNA-Ser [K14233]
  TO73_1823: tRNA-Ser [K14233]
  TO73_2269: tRNA-Ser [K14233]
  TO73_2271: tRNA-Ser [K14233]
  TO73_0072: tRNA-Thr [K14234]
  TO73_0078: tRNA-Thr [K14234]
  TO73_0369: tRNA-Thr [K14234]
  TO73_0106: tRNA-Trp [K14235]
  TO73_0074: tRNA-Tyr [K14236]
  TO73_1837: tRNA-Val [K14237]
  TO73_1962: tRNA-Val [K14237]
  TO73_2229: tRNA-Val [K14237]
  TO73_1160: aspartyl-tRNA(Asn) amidotransferase subunit
  TO73_2186: asp-tRNAAsn/glu-tRNAGln amidotransferase

This pathway is Aminoacyl-tRNA biosynthesis - Thermus aquaticus.
KEGG pathway taq00970
Class: Genetic Information Processing > Translation
